MapMan bin: Protein modification > lipidation > glycophosphatidylinositol (GPI) anchor addition > GPI transamidase complex
Species: Cenchrus purpureus
Database: MapMan bin assignment (PLAZA 5.0)
Identifier: 18.3.4.2
Parent bin: Protein modification > lipidation > glycophosphatidylinositol (GPI) anchor addition
Child terms with annotated genes: Protein modification > lipidation > glycophosphatidylinositol (GPI) anchor addition > GPI transamidase complex > component PIG-K (3); Protein modification > lipidation > glycophosphatidylinositol (GPI) anchor addition > GPI transamidase complex > component PIG-S (2); Protein modification > lipidation > glycophosphatidylinositol (GPI) anchor addition > GPI transamidase complex > component PIG-T (2); Protein modification > lipidation > glycophosphatidylinositol (GPI) anchor addition > GPI transamidase complex > component PIG-U (5); Protein modification > lipidation > glycophosphatidylinositol (GPI) anchor addition > GPI transamidase complex > component GAA1 (2)

Protein modification > lipidation > glycophosphatidylinositol (GPI) anchor addition > GPI transamidase complex > component PIG-K (3):
GWHGAORA015896, GWHGAORA058871, GWHGAORA058901

Protein modification > lipidation > glycophosphatidylinositol (GPI) anchor addition > GPI transamidase complex > component PIG-S (2):
- GWHGAORA045870
- GWHGAORA030522

Protein modification > lipidation > glycophosphatidylinositol (GPI) anchor addition > GPI transamidase complex > component PIG-T (2):
GWHGAORA029602, GWHGAORA056918

Protein modification > lipidation > glycophosphatidylinositol (GPI) anchor addition > GPI transamidase complex > component PIG-U (5):
GWHGAORA017052, GWHGAORA024858, GWHGAORA053306, GWHGAORA060283, GWHGAORA060290

Protein modification > lipidation > glycophosphatidylinositol (GPI) anchor addition > GPI transamidase complex > component GAA1 (2):
- GWHGAORA032059
- GWHGAORA044355
